Pathway: Inositol phosphate metabolism - Mycovorax composti
KEGG pathway cbam00562
Organism: Mycovorax composti (Prokaryotes > Bacteria > Bacteroidota > Mycovorax)
Genes are placed on KEGG's reference pathway by orthology. The organism may not use every step.
Only part of this genome's gene assignments is listed here.
Class: Metabolism > Carbohydrate metabolism

Reactions:
1D-myo-Inositol 3-phosphate => myo-Inositol. 1D-myo-Inositol 3-phosphate + H2O <=> myo-Inositol + Orthophosphate (R01187, EC 3.1.3.25). Catalysed by myo-inositol-1(or 4)-monophosphatase: suhB (PIECOFPK_00563).
Inositol 1-phosphate => myo-Inositol. Inositol 1-phosphate + H2O <=> myo-Inositol + Orthophosphate (R01185, EC 3.1.3.25). Catalysed by myo-inositol-1(or 4)-monophosphatase: suhB.
Glycerone phosphate => D-Glyceraldehyde 3-phosphate. D-Glyceraldehyde 3-phosphate <=> Glycerone phosphate (R01015, EC 5.3.1.1). Catalysed by triosephosphate isomerase (TIM): tpiA (PIECOFPK_01338).
myo-Inositol 4-phosphate => myo-Inositol. myo-Inositol 4-phosphate + H2O <=> myo-Inositol + Orthophosphate (R01186, EC 3.1.3.25). Catalysed by myo-inositol-1(or 4)-monophosphatase: suhB.
